L-phenylalanine biosynthesis in Lwoffella lincolnii

Class: Amino-acid biosynthesis. Proteins placed by automatic annotation (unreviewed entries).

Sub-pathway: phenylpyruvate from prephenate
Step 1 of 1: prephenate dehydratase (EC 4.2.1.51); chorismate mutase (EC 5.4.99.5). Genes: B0682_03795 (A0A1T0CHG2)
  prephenate + H(+) = 3-phenylpyruvate + CO2 + H2O [RHEA:21648]
  chorismate = prephenate [RHEA:13897]
